Hopanoid biosynthesis in Rosistilla oblonga

Class: Secondary metabolite biosynthesis. Proteins placed by automatic annotation (unreviewed entries).

Other members. Genes: shc (Mal33_25260, A0A518ITW2)
